Pathway: forasartsn pharmacodynamics pathway
Species: Chlorocebus sabaeus
Database: Rat Genome Database Pathway Ontology annotations
Description: The pathway of forasartan-target interaction and of the biochemical or physiological responses to drug. The drug is an antagonist of the angiotensin II receptor type 1. Genetic variations can cause differences in the response of the organism to the drug.
Identifier: PW:0002027
Parent terms: is a forasartan drug pathway
Evidence codes: ISO sequence orthology

Genes annotated directly (3):
- REN (renin): ISO from SMPDB
- AGT (angiotensinogen): ISO from SMPDB
- AGTR1 (angiotensin II receptor type 1): ISO from SMPDB
